Ethanolamine degradation in Paenibacillus beijingensis

Class: Amine and polyamine degradation. Proteins placed by automatic annotation (unreviewed entries).

Member: ethanolamine ammonia-lyase (EC 4.3.1.7). Genes: eutB (VN24_12205, A0A0D5NIK8), eutC (VN24_12200, A0A0D5NJV1)
  ethanolamine = acetaldehyde + NH4(+) [RHEA:15313]
